Organism: Micromonospora chokoriensis. Proteins placed by automatic annotation (unreviewed entries).

Member: glycerol-3-phosphate dehydrogenase [NAD(P)(+)] (EC 1.1.1.94); glycerol-3-phosphate dehydrogenase (NAD(+)) (EC 1.1.1.8). Genes: gpsA (GA0070612_6201, A0A1C4ZCH5)
  sn-glycerol 3-phosphate + NAD(+) = dihydroxyacetone phosphate + NADH + H(+) [RHEA:11092]
  sn-glycerol 3-phosphate + NADP(+) = dihydroxyacetone phosphate + NADPH + H(+) [RHEA:11096]

Pathway: glycerophospholipid metabolism (membrane lipid metabolism) in Micromonospora chokoriensis.
